Arginine and proline metabolism in Metakosakonia massiliensis JC163
Subsystem of AGORA2 Metakosakonia massiliensis JC163, a genome-scale metabolic model of Metakosakonia massiliensis JC163, version 2.01. It holds 31 reactions and 32 genes.
Reactions are grouped by the subsystem they have in other AGORA2 strains.

1. 5-deoxyadenosine nuclosidase
   5-Deoxyadenosine + H2O => 5-deoxyribose + Adenine  (cytoplasm)

2. acetylglutamate kinase, EC 2.7.2.8
   N-acetyl-L-glutamate(2-) + ATP => N-acetyl-L-gamma-glutamyl phosphate(3-) + ADP  (cytoplasm)
   Genes: Metakosakonia_massiliensis_JC163.RAST.CDS.4714

3. acetylornithine transaminase, EC 2.6.1.11
   N(2)-acetyl-L-ornithine + 2-Oxoglutarate <=> 2-acetamido-5-oxopentanoate + L-glutamate  (cytoplasm)
   Genes: Metakosakonia_massiliensis_JC163.RAST.CDS.4092

4. glutamate 5-kinase, EC 2.7.2.11
   ATP + L-glutamate => ADP + L-Glutamate 5-phosphate  (cytoplasm)
   Genes: Metakosakonia_massiliensis_JC163.RAST.CDS.4268

5. Glutamate-5-semialdehyde dehydrogenase, reversible, EC 1.2.1.41
   L-Glutamate 5-phosphate + H+ + NADPH <=> L-Glutamate 5-semialdehyde + NADP+ + phosphate  (cytoplasm)
   Genes: Metakosakonia_massiliensis_JC163.RAST.CDS.4269

6. Adenosylmethionine Decarboxylase, EC 4.1.1.50
   S-Adenosyl-L-methionine + H+ => S-Adenosylmethioninamine + CO2  (cytoplasm)
   Genes: Metakosakonia_massiliensis_JC163.RAST.CDS.3556

7. allophanate hydrolase, EC 3.5.1.54
   Allophanate + H2O + 3 H+ => 2 CO2 + 2 Ammonium  (cytoplasm)
   Genes: Metakosakonia_massiliensis_JC163.RAST.CDS.1859 or (Metakosakonia_massiliensis_JC163.RAST.CDS.1998 and Metakosakonia_massiliensis_JC163.RAST.CDS.1997)

8. amidase, EC 3.5.1.4
   4-Guanidinobutanamide + H2O => 4-Guanidinobutanoate + Ammonium  (cytoplasm)
   Genes: Metakosakonia_massiliensis_JC163.RAST.CDS.4210

9. amidase, EC 3.5.1.4
   H2O + 2-Phenylacetamide => Ammonium + phenylacetate  (cytoplasm)
   Genes: Metakosakonia_massiliensis_JC163.RAST.CDS.4210

10. amidase, EC 3.5.1.4
   Acetamide + H2O => Acetate + Ammonium  (cytoplasm)
   Genes: Metakosakonia_massiliensis_JC163.RAST.CDS.4210

11. amidase, EC 3.5.1.4
   Acrylamide + H2O => acrylate + Ammonium  (cytoplasm)
   Genes: Metakosakonia_massiliensis_JC163.RAST.CDS.4210

12. arginine decarboxylase, EC 4.1.1.19
   L-arginine + H+ => agmatinium(2+) + CO2  (cytoplasm)
   Genes: Metakosakonia_massiliensis_JC163.RAST.CDS.2525

13. Agmantine deiminase, EC 3.5.3.12
   agmatinium(2+) + H2O => N-Carbamoylputrescine + Ammonium  (cytoplasm)
   Genes: Metakosakonia_massiliensis_JC163.RAST.CDS.3929

14. agmatinase, EC 3.5.3.11
   agmatinium(2+) + H2O => Putrescine + Urea  (cytoplasm)
   Genes: Metakosakonia_massiliensis_JC163.RAST.CDS.2526

15. Putrescine Transaminase, EC 2.6.1.29
   2-Oxoglutarate + Putrescine => 4-Aminobutanal + L-glutamate  (cytoplasm)
   Genes: Metakosakonia_massiliensis_JC163.RAST.CDS.2371

16. Arginine succinyltransferase, EC 2.3.1.109
   L-arginine + Succinyl-CoA => CoA + H+ + N2-Succinyl-L-arginine  (cytoplasm)
   Genes: Metakosakonia_massiliensis_JC163.RAST.CDS.1477

17. Succinylarginine dihydrolase, EC 2.6.1.69
   2 H2O + 2 H+ + N2-Succinyl-L-arginine => CO2 + 2 Ammonium + N2-Succinyl-L-ornithine  (cytoplasm)
   Genes: Metakosakonia_massiliensis_JC163.RAST.CDS.1475

18. Succinylornithine transaminase, EC 2.6.1.81
   2-Oxoglutarate + N2-Succinyl-L-ornithine => L-glutamate + N2-Succinyl-L-glutamate 5-semialdehyde  (cytoplasm)
   Genes: Metakosakonia_massiliensis_JC163.RAST.CDS.1478

19. Succinylglutamic semialdehyde dehydrogenase, EC 1.2.1.71
   H2O + NAD+ + N2-Succinyl-L-glutamate 5-semialdehyde => 2 H+ + NADH + N2-Succinyl-L-glutamate  (cytoplasm)
   Genes: Metakosakonia_massiliensis_JC163.RAST.CDS.1476

20. Succinylglutamate desuccinylase, EC 3.5.1.96
   H2O + N2-Succinyl-L-glutamate => L-glutamate + Succinate  (cytoplasm)
   Genes: Metakosakonia_massiliensis_JC163.RAST.CDS.1474

21. Carbamate kinase
   ATP + CO2 + Ammonium => ADP + Carbamoyl phosphate + 2 H+  (cytoplasm)
   Genes: Metakosakonia_massiliensis_JC163.RAST.CDS.3887

22. L-Erythro-4-Hydroxyglutamate:2-Oxoglutarate Aminotransferase, EC 2.6.1.1
   2-Oxoglutarate + erythro-4-hydroxy-L-glutamate(1-) => 4-hydroxy-2-oxoglutarate(2-) + L-glutamate  (cytoplasm)
   Genes: Metakosakonia_massiliensis_JC163.RAST.CDS.4866 or Metakosakonia_massiliensis_JC163.RAST.CDS.4590 or Metakosakonia_massiliensis_JC163.RAST.CDS.4865 or Metakosakonia_massiliensis_JC163.RAST.CDS.3943 or Metakosakonia_massiliensis_JC163.RAST.CDS.1760

23. 2-dehydro-3-deoxy-phosphogluconate aldolase, EC 4.1.2.14
   4-hydroxy-2-oxoglutarate(2-) <=> glyoxylate + Pyruvate  (cytoplasm)
   Genes: (Metakosakonia_massiliensis_JC163.RAST.CDS.768 or Metakosakonia_massiliensis_JC163.RAST.CDS.3208) and Metakosakonia_massiliensis_JC163.RAST.CDS.768

24. methylthioadenosine nucleosidase, EC 3.2.2.16
   5-Methylthioadenosine + H2O => 5-Methylthio-D-ribose + Adenine  (cytoplasm)
   Genes: Metakosakonia_massiliensis_JC163.RAST.CDS.3588 and Metakosakonia_massiliensis_JC163.RAST.CDS.3588

25. 5-methylthioribose kinase, EC 2.7.1.100
   5-Methylthio-D-ribose + ATP => 5-Methylthio-5-deoxy-D-ribose 1-phosphate + ADP + H+  (cytoplasm)
   Genes: Metakosakonia_massiliensis_JC163.RAST.CDS.2089

26. 5-Methylthioribose-1-Phosphate Isomerase, EC 5.3.1.23
   5-Methylthio-5-deoxy-D-ribose 1-phosphate <=> 5-Methylthio-5-deoxy-D-ribulose 1-phosphate  (cytoplasm)
   Genes: Metakosakonia_massiliensis_JC163.RAST.CDS.2088

27. 5-Methylthio-5-Deoxy-D-Ribulose 1-Phosphate Dehydratase, EC 4.2.1.109
   5-Methylthio-5-deoxy-D-ribulose 1-phosphate => 2,3-diketo-5-methylthio-1-phosphopentane + H2O  (cytoplasm)
   Genes: Metakosakonia_massiliensis_JC163.RAST.CDS.2080

28. L-ProlineNADP+ 5-oxidoreductase, EC 1.5.1.2
   NADP+ + L-proline <=> 1-Pyrroline-5-carboxylate + 2 H+ + NADPH  (cytoplasm)
   Genes: Metakosakonia_massiliensis_JC163.RAST.CDS.4351

29. L-ProlineNAD+ 5-Oxidoreductase, EC 1.5.1.2, 1.5.99.8
   NAD+ + L-proline => 1-Pyrroline-5-carboxylate + 2 H+ + NADH  (cytoplasm)
   Genes: Metakosakonia_massiliensis_JC163.RAST.CDS.4351

30. Proline Dehydrogenase, EC 1.5.-.-, 1.5.99.8
   FAD + L-proline => 1-Pyrroline-5-carboxylate + FADH2 + H+  (cytoplasm)
   Genes: Metakosakonia_massiliensis_JC163.RAST.CDS.1708

31. Proline dehydrogenase (trans-4-Hydroxy-L-proline), EC 1.5.99.8
   trans-4-hydroxy-L-proline + FAD <=> L-1-Pyrroline-3-hydroxy-5-carboxylate + FADH2 + H+  (cytoplasm)
   Genes: Metakosakonia_massiliensis_JC163.RAST.CDS.1708